Organism: Vibrio ichthyoenteri ATCC 700023. Proteins placed by automatic annotation (unreviewed entries).

Sub-pathway: protein N(6)-(lipoyl)lysine from octanoyl-[acyl-carrier-protein]
Step 1 of 2: lipoyl(octanoyl) transferase (EC 2.3.1.181). Genes: lipB (VII00023_11514, F9RZK3)
  octanoyl-[ACP] + L-lysyl-[protein] = N(6)-octanoyl-L-lysyl-[protein] + holo-[ACP] + H(+) [RHEA:17665]
Step 2 of 2: lipoyl synthase (EC 2.8.1.8). Genes: lipA (VII00023_11509, F9RZK2)
  [[Fe-S] cluster scaffold protein carrying a second [4Fe-4S](2+) cluster] + N(6)-octanoyl-L-lysyl-[protein] + 2 oxidized [2Fe-2S]-[ferredoxin] + 2 S-adenosyl-L-methionine + 4 H(+) = [[Fe-S] cluster scaffold protein] + N(6)-[(R)-dihydrolipoyl]-L-lysyl-[protein] + 4 Fe(3+) + 2 hydrogen sulfide + 2 5'-deoxyadenosine + 2 L-methionine + 2 reduced [2Fe-2S]-[ferredoxin] [RHEA:16585]

Pathway: protein lipoylation via endogenous pathway (protein modification) in Vibrio ichthyoenteri ATCC 700023.
